Pathway: Butanoate metabolism - Microbulbifer pacificus
KEGG pathway mpaf00650
Organism: Microbulbifer pacificus (Prokaryotes > Bacteria > other Gammaproteobacteria > Microbulbifer)
Projected from a reference pathway through KEGG orthologs, so not all of it need apply to this organism.
Class: Metabolism > Carbohydrate metabolism

## GABA (gamma-Aminobutyrate) shunt (module M00027, partly present)
Step 1: L-Glutamate => 4-Aminobutanoate. Reaction R00261. No gene is listed for this step.
Step 2: 4-Aminobutanoate <=> Succinate semialdehyde. 4-Aminobutanoate + 2-Oxoglutarate <=> Succinate semialdehyde + L-Glutamate (R01648, EC 2.6.1.19). Catalysed by 4-aminobutyrate aminotransferase: R5R33_08845.
Step 3: Succinate semialdehyde => Succinate. Succinate semialdehyde + NAD+ + H2O <=> Succinate + NADH + H+ (R00713, EC 1.2.1.16). Catalysed by succinate-semialdehyde dehydrogenase / glutarate-semialdehyde dehydrogenase: R5R33_04530, R5R33_07870, R5R33_08100. Alternatively: Succinate semialdehyde + NADP+ + H2O <=> Succinate + NADPH + H+ (R00714, EC 1.2.1.16, 1.2.1.79). Catalysed by succinate-semialdehyde dehydrogenase / glutarate-semialdehyde dehydrogenase: R5R33_04530, R5R33_07870, R5R33_08100.

## Ketone body biosynthesis, acetyl-CoA => acetoacetate/3-hydroxybutyrate/acetone (module M00088, partly present)
Step 1: Acetyl-CoA <=> Acetoacetyl-CoA. 2 Acetyl-CoA <=> CoA + Acetoacetyl-CoA (R00238, EC 2.3.1.9). Catalysed by acetyl-CoA C-acetyltransferase: R5R33_04800, R5R33_15865, R5R33_16330.
Step 2: Acetoacetyl-CoA + Acetyl-CoA => (S)-3-Hydroxy-3-methylglutaryl-CoA. Reaction R01978. No gene is listed for this step.
Step 3: (S)-3-Hydroxy-3-methylglutaryl-CoA => Acetoacetate + Acetyl-CoA. (S)-3-Hydroxy-3-methylglutaryl-CoA <=> Acetyl-CoA + Acetoacetate (R01360, EC 4.1.3.4). Catalysed by hydroxymethylglutaryl-CoA lyase: R5R33_11170, R5R33_01725, R5R33_01825.
Step 4: Acetoacetate <=> (R)-3-Hydroxybutanoate. (R)-3-Hydroxybutanoate + NAD+ <=> Acetoacetate + NADH + H+ (R01361, EC 1.1.1.30). Catalysed by 3-hydroxybutyrate dehydrogenase: R5R33_10920.
Step 5: From the product of step 3: Acetoacetate => Acetone. Reaction R01366. No gene is listed for this step.

## Further reactions
- Acetoacetate => Acetoacetyl-CoA. ATP + Acetoacetate + CoA <=> AMP + Diphosphate + Acetoacetyl-CoA (R01357, EC 6.2.1.16). Catalysed by acetoacetyl-CoA synthetase: R5R33_16020.
- Succinate <=> Fumarate. Quinone + Succinate <=> Hydroquinone + Fumarate (R02164, EC 1.3.5.1). Catalysed by succinate dehydrogenase flavoprotein subunit: sdhA (R5R33_04380); succinate dehydrogenase iron-sulfur subunit: R5R33_04375; succinate dehydrogenase cytochrome b subunit: sdhC (R5R33_04390); succinate dehydrogenase membrane anchor subunit: sdhD (R5R33_04385).
- Pyruvate => (S)-2-Acetolactate. (S)-2-Acetolactate + CO2 <=> 2 Pyruvate (R00226, EC 2.2.1.6). Catalysed by acetolactate synthase I/II/III large subunit: R5R33_05955, R5R33_03780; acetolactate synthase I/III small subunit: ilvN (R5R33_05950).
- Crotonoyl-CoA => Butanoyl-CoA. Butanoyl-CoA + NAD+ <=> Crotonoyl-CoA + NADH + H+ (R01171, EC 1.3.1.44). Catalysed by enoyl-[acyl-carrier protein] reductase / trans-2-enoyl-CoA reductase (NAD+): R5R33_05220.
- Crotonoyl-CoA <=> (S)-3-Hydroxybutanoyl-CoA. (S)-3-Hydroxybutanoyl-CoA <=> Crotonoyl-CoA + H2O (R03026, EC 4.2.1.17). Catalysed by 3-hydroxyacyl-CoA dehydrogenase / enoyl-CoA hydratase / 3-hydroxybutyryl-CoA epimerase: R5R33_16335; 3-hydroxyacyl-CoA dehydrogenase / enoyl-CoA hydratase / 3-hydroxybutyryl-CoA epimerase / enoyl-CoA isomerase: fadB (R5R33_16740).
- (S)-3-Hydroxybutanoyl-CoA <=> Acetoacetyl-CoA. (S)-3-Hydroxybutanoyl-CoA + NAD+ <=> Acetoacetyl-CoA + NADH + H+ (R01975, EC 1.1.1.35). Catalysed by 3-hydroxyacyl-CoA dehydrogenase / enoyl-CoA hydratase / 3-hydroxybutyryl-CoA epimerase: R5R33_16335; 3-hydroxyacyl-CoA dehydrogenase / enoyl-CoA hydratase / 3-hydroxybutyryl-CoA epimerase / enoyl-CoA isomerase: fadB.
- (S)-3-Hydroxybutanoyl-CoA <=> Acetoacetyl-CoA. (S)-3-Hydroxybutanoyl-CoA + NADP+ <=> Acetoacetyl-CoA + NADPH + H+ (R01976, EC 1.1.1.157). Catalysed by 3-hydroxybutyryl-CoA dehydrogenase: R5R33_17175.
- (S)-3-Hydroxybutanoyl-CoA <=> (R)-3-Hydroxybutanoyl-CoA (R03276, EC 5.1.2.3). Catalysed by 3-hydroxyacyl-CoA dehydrogenase / enoyl-CoA hydratase / 3-hydroxybutyryl-CoA epimerase: R5R33_16335; 3-hydroxyacyl-CoA dehydrogenase / enoyl-CoA hydratase / 3-hydroxybutyryl-CoA epimerase / enoyl-CoA isomerase: fadB.
- Poly-beta-hydroxybutyrate <=> (R)-3-((R)-3-Hydroxybutanoyloxy)butanoate. Poly-beta-hydroxybutyrate + H2O <=> Poly[(R)-3-hydroxybutanoate]x + (R)-3-((R)-3-Hydroxybutanoyloxy)butanoate (R05118, EC 3.1.1.75). Catalysed by poly(3-hydroxybutyrate) depolymerase: R5R33_03265.
- Maleic acid <=> Fumarate (R01087, EC 5.2.1.1). Catalysed by maleate isomerase: R5R33_01735, R5R33_01745.
- 2-Hydroxyglutarate <=> 2-Hydroxyglutaryl-CoA. Acetyl-CoA + 2-Hydroxyglutarate <=> Acetate + 2-Hydroxyglutaryl-CoA (R04000, EC 2.8.3.12). Catalysed by glutaconate CoA-transferase, subunit A: R5R33_08835; glutaconate CoA-transferase, subunit B: R5R33_08840.
- Glutaconyl-1-CoA => Crotonoyl-CoA. Glutaconyl-1-CoA <=> Crotonoyl-CoA + CO2 (R03028, EC 1.3.8.6, 7.2.4.5). Catalysed by carboxybiotin decarboxylase: R5R33_03000.
